Organism: Zea mays
Source: MapMan bin assignment (MapMan store resource 537)

Genes assigned to this bin (5):
LOC542293, LOC100383105, LOC542723, LOC103639183, LOC100037778

MapMan bin: Protein homeostasis > protein quality control > smallHsp holdase chaperone activities > class-C-II protein
Identifier: 19.1.8.2
Parent bin: Protein homeostasis > protein quality control > smallHsp holdase chaperone activities
